Lipoic acid metabolism - Neogale vison (American mink)
KEGG pathway nvs00785
Organism: Neogale vison (American mink) (Eukaryotes > Animals > Mammals > Carnivora)
The steps and any description are KEGG's general ones. This genome's genes are matched to them by orthology.
Class: Metabolism > Metabolism of cofactors and vitamins

## Pyruvate oxidation, pyruvate => acetyl-CoA (module M00307, complete in this genome)
Step 1: Pyruvate + Thiamin diphosphate => 2-(alpha-Hydroxyethyl)thiamine diphosphate. Pyruvate + Thiamin diphosphate <=> 2-(alpha-Hydroxyethyl)thiamine diphosphate + CO2 (R00014, EC 1.2.4.1). Catalysed by pyruvate dehydrogenase E1 component subunit alpha: PDHA2 (122890476), PDHA1 (122897651); pyruvate dehydrogenase E1 component subunit beta: PDHB (122909312).
Step 2: 2-(alpha-Hydroxyethyl)thiamine diphosphate + Enzyme N6-(lipoyl)lysine <=> [Dihydrolipoyllysine-residue acetyltransferase] S-acetyldihydrolipoyllysine + Thiamin diphosphate (R03270, EC 1.2.4.1). Catalysed by pyruvate dehydrogenase E1 component subunit alpha: PDHA2, PDHA1; pyruvate dehydrogenase E1 component subunit beta: PDHB.
Step 3: [Dihydrolipoyllysine-residue acetyltransferase] S-acetyldihydrolipoyllysine => Acetyl-CoA + Enzyme N6-(dihydrolipoyl)lysine. Acetyl-CoA + Enzyme N6-(dihydrolipoyl)lysine <=> CoA + [Dihydrolipoyllysine-residue acetyltransferase] S-acetyldihydrolipoyllysine (R02569, EC 2.3.1.12). Catalysed by pyruvate dehydrogenase E2 component (dihydrolipoyllysine-residue acetyltransferase): DLAT (122912277).
Alternative to steps 1-3: Pyruvate => Acetyl-CoA. Pyruvate + CoA + NAD+ <=> Acetyl-CoA + CO2 + NADH + H+ (R00209, EC 1.2.1.104). Catalysed by pyruvate dehydrogenase E1 component subunit alpha: PDHA2, PDHA1; pyruvate dehydrogenase E1 component subunit beta: PDHB; dihydrolipoyl dehydrogenase: DLD (122904696); pyruvate dehydrogenase E2 component (dihydrolipoyllysine-residue acetyltransferase): DLAT.
Step 4: Enzyme N6-(dihydrolipoyl)lysine <=> Enzyme N6-(lipoyl)lysine. Enzyme N6-(dihydrolipoyl)lysine + NAD+ <=> Enzyme N6-(lipoyl)lysine + NADH + H+ (R07618, EC 1.8.1.4). Catalysed by dihydrolipoyl dehydrogenase: DLD.

## Glycine cleavage system (module M00621, complete in this genome)
Step 1: Glycine + Lipoylprotein <=> [Protein]-S8-aminomethyldihydrolipoyllysine + CO2 (R03425, EC 1.4.4.2). Catalysed by glycine cleavage system P protein (glycine dehydrogenase): GLDC (122917610).
Step 2: [Protein]-S8-aminomethyldihydrolipoyllysine + Tetrahydrofolate <=> Dihydrolipoylprotein + 5,10-Methylenetetrahydrofolate + Ammonia (R04125, EC 2.1.2.10). Catalysed by glycine cleavage system T protein (aminomethyltransferase): AMT (122909428).
Step 3: Dihydrolipoylprotein <=> Lipoylprotein. Dihydrolipoylprotein + NAD+ <=> Lipoylprotein + NADH + H+ (R03815, EC 1.8.1.4). Catalysed by dihydrolipoyl dehydrogenase: DLD.
Step 4: From the substrate of step 2: Glycine + Tetrahydrofolate => Ammonia + 5,10-Methylenetetrahydrofolate. Glycine + Tetrahydrofolate + NAD+ <=> 5,10-Methylenetetrahydrofolate + Ammonia + CO2 + NADH + H+ (R01221, EC 1.4.1.27). Catalysed by glycine cleavage system P protein (glycine dehydrogenase): GLDC; dihydrolipoyl dehydrogenase: DLD; glycine cleavage system T protein (aminomethyltransferase): AMT; glycine cleavage system H protein: GCSH (122911206).

## Lipoic acid biosynthesis, animals and bacteria, octanoyl-ACP => dihydrolipoyl-H => dihydrolipoyl-E2 (module M00883, complete in this genome)
Step 1: Octanoyl-[acp] => [Glycine cleavage system H]-N6-octanoyl-L-lysine. Octanoyl-[acp] + Glycine cleavage system H <=> [Glycine cleavage system H]-N6-octanoyl-L-lysine + Acyl-carrier protein (R12428, EC 2.3.1.181). Catalysed by lipoyl(octanoyl) transferase 2: LIPT2 (122914080).
Step 2: [Glycine cleavage system H]-N6-octanoyl-L-lysine => Dihydrolipoylprotein. [Glycine cleavage system H]-N6-octanoyl-L-lysine + [Fe-S] cluster scaffold protein carrying a [4Fe-4S]2+ cluster + 2 S-Adenosyl-L-methionine + 2 Reduced [2Fe-2S] ferredoxin + 8 H+ <=> Dihydrolipoylprotein + [Fe-S] cluster scaffold protein + 2 Hydrogen sulfide + 4 Fe2+ + 2 L-Methionine + 2 5'-Deoxyadenosine + 2 Oxidized [2Fe-2S] ferredoxin (R12424, EC 2.8.1.8). Catalysed by lipoyl synthase: LIAS (122889393).
Step 3: Dihydrolipoylprotein => Enzyme N6-(dihydrolipoyl)lysine. Dihydrolipoylprotein + Lipoyl-carrier protein E2 <=> Glycine cleavage system H + Enzyme N6-(dihydrolipoyl)lysine (R12432, EC 2.3.1.204). Catalysed by lipoyltransferase 1: LIPT1 (122916455).

## Lipoic acid biosynthesis, plants and bacteria, octanoyl-ACP => dihydrolipoyl-E2/H (module M00881, partly present)
Step 1: Octanoyl-[acp] => [Lipoyl-carrier protein E2]-N6-octanoyl-L-lysine. Octanoyl-[acp] + Lipoyl-carrier protein E2 <=> [Lipoyl-carrier protein E2]-N6-octanoyl-L-lysine + Acyl-carrier protein (R12427, EC 2.3.1.181). Catalysed by lipoyltransferase 1: LIPT1.
Step 2: [Lipoyl-carrier protein E2]-N6-octanoyl-L-lysine => Enzyme N6-(dihydrolipoyl)lysine. [Lipoyl-carrier protein E2]-N6-octanoyl-L-lysine + [Fe-S] cluster scaffold protein carrying a [4Fe-4S]2+ cluster + 2 S-Adenosyl-L-methionine + 2 Reduced [2Fe-2S] ferredoxin + 8 H+ <=> Enzyme N6-(dihydrolipoyl)lysine + [Fe-S] cluster scaffold protein + 2 Hydrogen sulfide + 4 Fe2+ + 2 L-Methionine + 2 5'-Deoxyadenosine + 2 Oxidized [2Fe-2S] ferredoxin (R12423, EC 2.8.1.8). Catalysed by lipoyl synthase: LIAS.
Step 3: From the substrate of step 1: Octanoyl-[acp] => [Glycine cleavage system H]-N6-octanoyl-L-lysine. Reaction R12428 (LIPT2), as in step 1 of module M00883.
Step 4: [Glycine cleavage system H]-N6-octanoyl-L-lysine => Dihydrolipoylprotein. Reaction R12424 (LIAS), as in step 2 of module M00883.

## Further reactions
Links Enzyme N6-(dihydrolipoyl)lysine + 2-Methylpropanoyl-CoA and [Dihydrolipoyllysine-residue (2-methylpropanoyl)transferase] S-(2-methylpropanoyl)dihydrolipoyllysine. 2-Methylpropanoyl-CoA + Enzyme N6-(dihydrolipoyl)lysine <=> CoA + [Dihydrolipoyllysine-residue (2-methylpropanoyl)transferase] S-(2-methylpropanoyl)dihydrolipoyllysine (R02662, EC 2.3.1.168). Catalysed by 2-oxoisovalerate dehydrogenase E2 component (dihydrolipoyl transacylase): DBT (122900241).
Links Enzyme N6-(dihydrolipoyl)lysine + (S)-2-Methylbutanoyl-CoA and [Dihydrolipoyllysine-residue (2-methylpropanoyl)transferase] S-(2-methylbutanoyl)dihydrolipoyllysine. (S)-2-Methylbutanoyl-CoA + Enzyme N6-(dihydrolipoyl)lysine <=> CoA + [Dihydrolipoyllysine-residue (2-methylpropanoyl)transferase] S-(2-methylbutanoyl)dihydrolipoyllysine (R03174, EC 2.3.1.168). Catalysed by 2-oxoisovalerate dehydrogenase E2 component (dihydrolipoyl transacylase): DBT.
Links Enzyme N6-(dihydrolipoyl)lysine + 3-Methylbutanoyl-CoA and [Dihydrolipoyllysine-residue (2-methylpropanoyl)transferase] S-(3-methylbutanoyl)dihydrolipoyllysine. 3-Methylbutanoyl-CoA + Enzyme N6-(dihydrolipoyl)lysine <=> CoA + [Dihydrolipoyllysine-residue (2-methylpropanoyl)transferase] S-(3-methylbutanoyl)dihydrolipoyllysine (R04097, EC 2.3.1.168). Catalysed by 2-oxoisovalerate dehydrogenase E2 component (dihydrolipoyl transacylase): DBT.
2-Oxoglutarate + Thiamin diphosphate => 3-Carboxy-1-hydroxypropyl-ThPP. 2-Oxoglutarate + Thiamin diphosphate <=> 3-Carboxy-1-hydroxypropyl-ThPP + CO2 (R00621, EC 1.2.4.2). Catalysed by 2-oxoglutarate dehydrogenase E1 component: OGDHL (122900873), OGDH (122904669).
3-Carboxy-1-hydroxypropyl-ThPP + Enzyme N6-(lipoyl)lysine <=> [Dihydrolipoyllysine-residue succinyltransferase] S-succinyldihydrolipoyllysine + Thiamin diphosphate (R03316, EC 1.2.4.2). Catalysed by 2-oxoglutarate dehydrogenase E1 component: OGDHL, OGDH.
Links Thiamin diphosphate + 3-Methyl-2-oxobutanoic acid and 2-Methyl-1-hydroxypropyl-ThPP. 3-Methyl-2-oxobutanoic acid + Thiamin diphosphate <=> 2-Methyl-1-hydroxypropyl-ThPP + CO2 (R07599, EC 1.2.4.4). Catalysed by 2-oxoisovalerate dehydrogenase E1 component subunit alpha: BCKDHA (122912066); 2-oxoisovalerate dehydrogenase E1 component subunit beta: BCKDHB (122905127).
Links 2-Methyl-1-hydroxypropyl-ThPP + Enzyme N6-(lipoyl)lysine and Thiamin diphosphate + [Dihydrolipoyllysine-residue (2-methylpropanoyl)transferase] S-(2-methylpropanoyl)dihydrolipoyllysine. 2-Methyl-1-hydroxypropyl-ThPP + Enzyme N6-(lipoyl)lysine <=> [Dihydrolipoyllysine-residue (2-methylpropanoyl)transferase] S-(2-methylpropanoyl)dihydrolipoyllysine + Thiamin diphosphate (R07600, EC 1.2.4.4). Catalysed by 2-oxoisovalerate dehydrogenase E1 component subunit alpha: BCKDHA; 2-oxoisovalerate dehydrogenase E1 component subunit beta: BCKDHB.
Links Thiamin diphosphate + 4-Methyl-2-oxopentanoate and 3-Methyl-1-hydroxybutyl-ThPP. 4-Methyl-2-oxopentanoate + Thiamin diphosphate <=> 3-Methyl-1-hydroxybutyl-ThPP + CO2 (R07601, EC 1.2.4.4). Catalysed by 2-oxoisovalerate dehydrogenase E1 component subunit alpha: BCKDHA; 2-oxoisovalerate dehydrogenase E1 component subunit beta: BCKDHB.
Links 3-Methyl-1-hydroxybutyl-ThPP + Enzyme N6-(lipoyl)lysine and Thiamin diphosphate + [Dihydrolipoyllysine-residue (2-methylpropanoyl)transferase] S-(3-methylbutanoyl)dihydrolipoyllysine. 3-Methyl-1-hydroxybutyl-ThPP + Enzyme N6-(lipoyl)lysine <=> [Dihydrolipoyllysine-residue (2-methylpropanoyl)transferase] S-(3-methylbutanoyl)dihydrolipoyllysine + Thiamin diphosphate (R07602, EC 1.2.4.4). Catalysed by 2-oxoisovalerate dehydrogenase E1 component subunit alpha: BCKDHA; 2-oxoisovalerate dehydrogenase E1 component subunit beta: BCKDHB.
Links Thiamin diphosphate + (S)-3-Methyl-2-oxopentanoic acid and 2-Methyl-1-hydroxybutyl-ThPP. (S)-3-Methyl-2-oxopentanoic acid + Thiamin diphosphate <=> 2-Methyl-1-hydroxybutyl-ThPP + CO2 (R07603, EC 1.2.4.4). Catalysed by 2-oxoisovalerate dehydrogenase E1 component subunit alpha: BCKDHA; 2-oxoisovalerate dehydrogenase E1 component subunit beta: BCKDHB.
Links 2-Methyl-1-hydroxybutyl-ThPP + Enzyme N6-(lipoyl)lysine and Thiamin diphosphate + [Dihydrolipoyllysine-residue (2-methylpropanoyl)transferase] S-(2-methylbutanoyl)dihydrolipoyllysine. 2-Methyl-1-hydroxybutyl-ThPP + Enzyme N6-(lipoyl)lysine <=> [Dihydrolipoyllysine-residue (2-methylpropanoyl)transferase] S-(2-methylbutanoyl)dihydrolipoyllysine + Thiamin diphosphate (R07604, EC 1.2.4.4). Catalysed by 2-oxoisovalerate dehydrogenase E1 component subunit alpha: BCKDHA; 2-oxoisovalerate dehydrogenase E1 component subunit beta: BCKDHB.
Thiamin diphosphate + 2-Oxoadipate => 4-Carboxy-1-hydroxybutyryl-ThPP. 2-Oxoadipate + Thiamin diphosphate <=> 4-Carboxy-1-hydroxybutyryl-ThPP + CO2 (R13166, EC 1.2.4.-). Catalysed by 2-oxoadipate dehydrogenase E1 component: DHTKD1 (122891349).
4-Carboxy-1-hydroxybutyryl-ThPP + Enzyme N6-(lipoyl)lysine <=> [Dihydrolipoyllysine-residue succinyltransferase] S-glutaryldihydrolipoyllysine + Thiamin diphosphate (R13167, EC 1.2.4.-). Catalysed by 2-oxoadipate dehydrogenase E1 component: DHTKD1.
[Dihydrolipoyllysine-residue succinyltransferase] S-glutaryldihydrolipoyllysine => Enzyme N6-(dihydrolipoyl)lysine + Glutaryl-CoA. Glutaryl-CoA + Enzyme N6-(dihydrolipoyl)lysine <=> CoA + [Dihydrolipoyllysine-residue succinyltransferase] S-glutaryldihydrolipoyllysine (R02571, EC 2.3.1.61). Catalysed by 2-oxoglutarate dehydrogenase E2 component (dihydrolipoamide succinyltransferase): DLST (122892908).
[Dihydrolipoyllysine-residue succinyltransferase] S-succinyldihydrolipoyllysine => Succinyl-CoA + Enzyme N6-(dihydrolipoyl)lysine. Succinyl-CoA + Enzyme N6-(dihydrolipoyl)lysine <=> CoA + [Dihydrolipoyllysine-residue succinyltransferase] S-succinyldihydrolipoyllysine (R02570, EC 2.3.1.61). Catalysed by 2-oxoglutarate dehydrogenase E2 component (dihydrolipoamide succinyltransferase): DLST.
(R)-Lipoate => Lipoyl-AMP. ATP + (R)-Lipoate <=> Diphosphate + Lipoyl-AMP (R07770, EC 6.3.1.20). Catalysed by medium-chain acyl-CoA ligase / lipoate-activating enzyme: ACSM1 (122895555).
Lipoyl-AMP => Enzyme N6-(lipoyl)lysine. Lipoyl-AMP + Lipoyl-carrier protein E2 <=> Enzyme N6-(lipoyl)lysine + AMP (R12450). Catalysed by lipoyltransferase 1: LIPT1.

## Modules complete in this genome
Glycine cleavage system (M00621)
Pyruvate oxidation, pyruvate => acetyl-CoA (M00307)
Lipoic acid biosynthesis, eukaryotes, octanoyl-ACP => dihydrolipoyl-H (M00882)
Lipoic acid biosynthesis, animals and bacteria, octanoyl-ACP => dihydrolipoyl-H => dihydrolipoyl-E2 (M00883)
